Organism: Coffea canephora
Source: MapMan bin assignment (PLAZA 5.0)

Genes assigned to this bin (1):
- Cc04_g10510

MapMan bin: Protein translocation > nucleus > nucleocytoplasmic transport > nuclear pore complex (NPC) > inner ring > scaffold nucleoporin (NUP155)
Identifier: 23.5.1.1.2.3
Parent bin: Protein translocation > nucleus > nucleocytoplasmic transport > nuclear pore complex (NPC) > inner ring
